Solute transport > primary active transport > P-type ATPase superfamily > P5 family > P5-type cation-transporting ATPase (MIA)
Oryza sativa Japonica Group, MapMan bin assignment (MapMan store resource 541)

Identifier: 24.1.2.5.1
Parent bin: Solute transport > primary active transport > P-type ATPase superfamily > P5 family

Genes assigned to this bin (1):
- LOC4338738 (probable manganese-transporting ATPase PDR2)
